PlantSEED subsystem: Ubiquinone biosynthesis

Organism: Eucalyptus grandis. PlantSEED functional roles with their genes and reactions; genes were assigned by protein similarity to curated Arabidopsis enzymes.

Solanesyl diphosphate synthase (EC 2.5.1.85)
  genes: Eucgr.L03208.1, Eucgr.F03219.1, Eucgr.E02451.1
  Isopentenyldiphosphate + pendp => PPi + all-trans-Hexaprenyl diphosphate
  Isopentenyldiphosphate + Geranylgeranyl diphosphate => PPi + pendp
  Isopentenyldiphosphate + Solanesyl diphosphate => PPi + all trans Decaprenyl diphosphate
  Isopentenyldiphosphate + Farnesylfarnesylgeraniol => PPi + Solanesyl diphosphate
  Isopentenyldiphosphate + Farnesyldiphosphate => PPi + Geranylgeranyl diphosphate
  Isopentenyldiphosphate + all-trans-Heptaprenyl diphosphate => PPi + Farnesylfarnesylgeraniol
  Isopentenyldiphosphate + all-trans-Hexaprenyl diphosphate => PPi + all-trans-Heptaprenyl diphosphate
4-hydroxybenzoate polyprenyltransferase (EC 2.5.1.39)
  genes: Eucgr.H03234.1, Eucgr.G01369.1
  4-Hydroxybenzoate + Solanesyl diphosphate => PPi + Nonaprenyl-4-hydroxybenzoate
Ubiquinone biosynthesis monooxygenase COQ6 (EC 1.14.13.-), required for C5-hydroxylation step
  genes: Eucgr.H00086.1
  NADPH + O2 + H+ + Nonaprenyl-4-hydroxybenzoate => H2O + NADP + 3,4-dihydroxy-5-all-trans-nonaprenylbenzoate
3,4-dihydroxy-5-polyprenylbenzoate methyltransferase (EC 2.1.1.114)
  genes: Eucgr.D00004.1
  S-Adenosyl-L-methionine + 3,4-dihydroxy-5-all-trans-nonaprenylbenzoate <=> S-Adenosyl-homocysteine + H+ + 3-(3,7,11,15,19,23-nonamethyltetracosa-2,6,10,14,18,22-hexaenyl) -4-hydroxy-5-methoxy-benzoic acid
Ubiquinone/menaquinone biosynthesis methyltransferase UbiE (EC 2.1.1.-)
  genes: Eucgr.I01084.1
  S-Adenosyl-L-methionine + 2-methoxy-6-all trans-nonaprenyl-2-methoxy-1,4-benzoquinol <=> S-Adenosyl-homocysteine + H+ + 2-nonaprenyl-3-methyl-6-methoxy-1,4-benzoquinol
3-demethylubiquinol 3-O-methyltransferase (EC 2.1.1.64)
  genes: Eucgr.D00004.1
  S-Adenosyl-L-methionine + 3-demethylubiquinol-9 <=> S-Adenosyl-homocysteine + H+ + ubiquinol(9)

Class: Cofactors

MetaCyc pathways covered: ubiquinol-9 biosynthesis (eukaryotic)